Glycogen biosynthesis in Aliirhizobium cellulosilyticum

Class: Glycan biosynthesis. Proteins placed by automatic annotation (unreviewed entries).

Member: glucose-1-phosphate adenylyltransferase (EC 2.7.7.27). Genes: glgC (GGE31_001367, A0A7W4SPL7)
  alpha-D-glucose 1-phosphate + ATP + H(+) = ADP-alpha-D-glucose + diphosphate [RHEA:12120]
Member: starch synthase (EC 2.4.1.21). Genes: glgA (GGE31_001552, A0A7W6S3S1), glgA (GGE31_001368, A0A7W6TC81)
  [(1->4)-alpha-D-glucosyl](n) + ADP-alpha-D-glucose = [(1->4)-alpha-D-glucosyl](n+1) + ADP + H(+) [RHEA:18189]
Other members. Genes: glgB (GGE31_002187, A0A7W6S747), glgB (GGE31_001366, A0A7W6Y0A0)
